MapMan bin: Protein homeostasis > ubiquitin-proteasome system > ubiquitin-fold protein deconjugation > ubiquitin deconjugation > UBP deubiquitinase activities > deubiquitinase (UBP5/8-11)
Species: Elaeis guineensis
Database: MapMan bin assignment (PLAZA 5.0)
Identifier: 19.2.3.1.1.3
Parent bin: Protein homeostasis > ubiquitin-proteasome system > ubiquitin-fold protein deconjugation > ubiquitin deconjugation > UBP deubiquitinase activities

Genes assigned to this bin (5):
p5.00_sc00199_p0004, p5.00_sc00157_p0004, p5.00_sc00199_p0005, p5.00_sc00580_p0003, p5.00_sc00299_p0009
